L-tryptophan biosynthesis in Agitococcus lubricus

Class: Amino-acid biosynthesis. Proteins placed by automatic annotation (unreviewed entries).

Sub-pathway: L-tryptophan from chorismate
Step 1 of 5: anthranilate synthase (EC 4.1.3.27). Genes: trpE (C8N29_104170, A0A2T5J162)
  chorismate + L-glutamine = anthranilate + pyruvate + L-glutamate + H(+) [RHEA:21732]
Step 2 of 5: anthranilate phosphoribosyltransferase (EC 2.4.2.18). Genes: trpD (C8N29_10497, A0A2T5J188)
  N-(5-phospho-beta-D-ribosyl)anthranilate + diphosphate = 5-phospho-alpha-D-ribose 1-diphosphate + anthranilate [RHEA:11768]
Step 3 of 5: phosphoribosylanthranilate isomerase (EC 5.3.1.24). Genes: trpF (C8N29_11546, A0A2T5IVP9)
  N-(5-phospho-beta-D-ribosyl)anthranilate = 1-(2-carboxyphenylamino)-1-deoxy-D-ribulose 5-phosphate [RHEA:21540]
Step 4 of 5: indole-3-glycerol-phosphate synthase (EC 4.1.1.48). Genes: trpC (C8N29_10496, A0A2T5J0Y4)
  1-(2-carboxyphenylamino)-1-deoxy-D-ribulose 5-phosphate + H(+) = (1S,2R)-1-C-(indol-3-yl)glycerol 3-phosphate + CO2 + H2O [RHEA:23476]
Step 5 of 5: tryptophan synthase (EC 4.2.1.20). Genes: trpB (C8N29_11545, A0A2T5IVL6), trpA (C8N29_11544, A0A2T5IVU2)
  (1S,2R)-1-C-(indol-3-yl)glycerol 3-phosphate + L-serine = D-glyceraldehyde 3-phosphate + L-tryptophan + H2O [RHEA:10532]
